L-methionine biosynthesis via salvage pathway in Streptomyces bungoensis

Class: Amino-acid biosynthesis. Proteins placed by automatic annotation (unreviewed entries).

Sub-pathway: L-methionine from S-methyl-5-thio-alpha-D-ribose 1-phosphate
Step 1 of 6: S-methyl-5-thioribose-1-phosphate isomerase (EC 5.3.1.23). Genes: mtnA (AQJ66_34000, A0A101SP26)
  5-(methylsulfanyl)-alpha-D-ribose 1-phosphate = 5-(methylsulfanyl)-D-ribulose 1-phosphate [RHEA:19989]
